MapMan bin: Protein biosynthesis > organelle machinery > mitochondrial ribosome > large ribosomal subunit proteome > component mtRPL1
Species: Zostera marina
Database: MapMan bin assignment (PLAZA 5.0)
Identifier: 17.7.1.1.1
Parent bin: Protein biosynthesis > organelle machinery > mitochondrial ribosome > large ribosomal subunit proteome

Genes assigned to this bin (2):
- Zosma06g09430
- Zosma07g02500
